CTP biosynthesis via de novo pathway in Phenylobacterium haematophilum

Class: Pyrimidine metabolism. Proteins placed by automatic annotation (unreviewed entries).

Sub-pathway: UDP from UMP (UMPK route)
Step 1 of 1: UMP kinase (EC 2.7.4.22). Genes: pyrH (GGQ61_000909, A0A839ZYG4)
  UMP + ATP = UDP + ADP [RHEA:24400]

Sub-pathway: CTP from UDP
Step 2 of 2: CTP synthase (glutamine hydrolyzing) (EC 6.3.4.2). Genes: pyrG (GGQ61_000882, A0A839ZUQ1)
  UTP + L-glutamine + ATP + H2O = CTP + L-glutamate + ADP + phosphate + 2 H(+) [RHEA:26426]
  UTP + NH4(+) + ATP = CTP + ADP + phosphate + 2 H(+) [RHEA:16597]
  L-glutamine + H2O = L-glutamate + NH4(+) [RHEA:15889]
